MapMan bin: Cell cycle organisation > organellar DNA replication > DNA recombination > Holliday junction resolvase (MOC1)
Species: Carpinus fangiana
Database: MapMan bin assignment (PLAZA 5.0)
Identifier: 13.5.7.3
Parent bin: Cell cycle organisation > organellar DNA replication > DNA recombination

Genes assigned to this bin (1):
- Cfa009899
